Organism: Paenisporosarcina cavernae. Proteins placed by automatic annotation (unreviewed entries).

Sub-pathway: N-formimidoyl-L-glutamate from L-histidine
Step 1 of 3: histidine ammonia-lyase (EC 4.3.1.3). Genes: hutH (D3873_09355, A0A385YTB8)
  L-histidine = trans-urocanate + NH4(+) [RHEA:21232]
Step 2 of 3: urocanate hydratase (EC 4.2.1.49). Genes: hutU (D3873_12750, A0A385YUW2)
  4-imidazolone-5-propanoate = trans-urocanate + H2O [RHEA:13101]
Step 3 of 3: imidazolonepropionase (EC 3.5.2.7). Genes: hutI (D3873_12745, A0A385YYE8)
  4-imidazolone-5-propanoate + H2O = N-formimidoyl-L-glutamate [RHEA:23660]

Pathway: L-histidine degradation into L-glutamate (amino-acid degradation) in Paenisporosarcina cavernae.
